# External stimuli response > pathogen > defense mechanisms > defensin activities > defensin (PDF1)

Organism: Lotus japonicus
Source: MapMan bin assignment (MapMan store resource 543)

Genes assigned to this bin (1):
- lotjagi3g1v0086300_lc

Identifier: 26.9.3.2.1
Parent bin: External stimuli response > pathogen > defense mechanisms > defensin activities
